Chlorocyclohexane and chlorobenzene degradation - Noviherbaspirillum sp. UKPF54
KEGG pathway nok00361
Organism: Noviherbaspirillum sp. UKPF54 (Prokaryotes > Bacteria > Betaproteobacteria > Noviherbaspirillum)
The steps and any description are KEGG's general ones. This genome's genes are matched to them by orthology.
Class: Metabolism > Xenobiotics biodegradation and metabolism

Reactions
2,5-Dichloro-carboxymethylenebut-2-en-4-olide => 2,5-Dichloro-4-oxohex-2-enedioate. 2,5-Dichloro-carboxymethylenebut-2-en-4-olide + H2O <=> 2,5-Dichloro-4-oxohex-2-enedioate (R06835, EC 3.1.1.45). Catalysed by carboxymethylenebutenolidase: FAY22_21675.
Chloroacetic acid => Glycolate. Chloroacetic acid + H2O <=> Glycolate + Hydrochloric acid (R05287, EC 3.8.1.2). Catalysed by 2-haloacid dehalogenase: FAY22_17860.
cis-2-Chloro-4-carboxymethylenebut-2-en-1,4-olide => 2-Chloromaleylacetate. cis-2-Chloro-4-carboxymethylenebut-2-en-1,4-olide + H2O <=> 2-Chloromaleylacetate (R05511, EC 3.1.1.45). Catalysed by carboxymethylenebutenolidase: FAY22_21675.
trans-4-Carboxymethylenebut-2-en-4-olide => 2-Maleylacetate. trans-4-Carboxymethylenebut-2-en-4-olide + H2O <=> 2-Maleylacetate (R06838, EC 3.1.1.45). Catalysed by carboxymethylenebutenolidase: FAY22_21675.
cis-4-Carboxymethylenebut-2-en-4-olide => 2-Maleylacetate. cis-4-Carboxymethylenebut-2-en-4-olide + H2O <=> 2-Maleylacetate (R03893, EC 3.1.1.45). Catalysed by carboxymethylenebutenolidase: FAY22_21675.
Protoanemonin => cis-Acetylacrylate. Protoanemonin + H2O <=> cis-Acetylacrylate (R05510, EC 3.1.1.45). Catalysed by carboxymethylenebutenolidase: FAY22_21675.
2,3,5-Trichlorodienelactone => 2,3,5-Trichloromaleylacetate. 2,3,5-Trichlorodienelactone + H2O <=> 2,3,5-Trichloromaleylacetate (R09136, EC 3.1.1.45). Catalysed by carboxymethylenebutenolidase: FAY22_21675.
